Organism: Kineosporiaceae bacterium SCSIO 59966, genome GCA_020881835.1 (Actinomycetota); 11 of 11 orthologous groups of one pathway present.

- PrsA, Phosphoribosylpyrophosphate synthetase (COG0462; EC 2.7.6.1): HJG43_11840 (UER55114.1, 325 aa)
- HisG, ATP phosphoribosyltransferase (COG0040; EC 2.4.2.17): HJG43_06235 (UER54205.1, 281 aa)
- HisI2, Phosphoribosyl-ATP pyrophosphohydrolase (COG0140; EC 3.6.1.31): HJG43_06230 (UER54204.1, 87 aa)
- HisI1, Phosphoribosyl-AMP cyclohydrolase (COG0139; EC 3.5.4.19): HJG43_06450 (UER54242.1, 132 aa)
- HisA, Phosphoribosylformimino-5-aminoimidazole carboxamide ribonucleotide (ProFAR) isomerase (COG0106; EC 5.3.1.16): HJG43_05050 (UER55722.1, 244 aa)
- HisF, Imidazole glycerol-phosphate, synthase subunit (COG0107; EC 4.3.2.10): HJG43_06420 (UER54237.1, 253 aa)
- HisH, Imidazole glycerol-phosphate synthase, glutamine amidotransferase subunit (COG0118; EC 4.3.2.10): HJG43_05040 (UER54025.1, 212 aa)
- HisB2, Imidazole glycerol-phosphate dehydratase (COG0131; EC 4.2.1.19): HJG43_05030 (UER54023.1, 204 aa)
- HisB1/GmhB, Histidinol phosphatase, HAD superfamily (COG0241; EC 3.1.3.15): HJG43_14365 (UER55526.1, 509 aa)
- HIS2, Histidinol phosphatase, PHP family (COG1387; EC 3.1.3.15): HJG43_13075 (UER55318.1, 357 aa)
- HisD, Histidinol dehydrogenase (COG0141; EC 1.1.1.23): HJG43_05015 (UER54021.1, 438 aa)

Pathway or system: Histidine biosynthesis.
